Organism: Oryza brachyantha
Source: MapMan bin assignment (PLAZA 5.0)

Genes assigned to this bin (9):
LOC102710004, LOC102712877, LOC102715830, LOC102716841, LOC102718689, LOC102718747, LOC102720632, OB03G21320, OB08G14670

MapMan bin: Vesicle trafficking > endocytic trafficking > ESCRT-mediated sorting > ESCRT-regulatory factor (ISTL)
Identifier: 22.4.1.5
Parent bin: Vesicle trafficking > endocytic trafficking > ESCRT-mediated sorting
